MapMan bin: RNA biosynthesis > organelle machinery > RNA polymerase activities > plastid-encoded RNA polymerase (PEP) complex > core components > core component RpoB
Species: Dioscorea dumetorum
Database: MapMan bin assignment (PLAZA 5.0)
Identifier: 15.6.1.2.1.2
Parent bin: RNA biosynthesis > organelle machinery > RNA polymerase activities > plastid-encoded RNA polymerase (PEP) complex > core components

Genes assigned to this bin (2):
- DDU643G0033
- DDU643G0102
